Lateral root emergence

Organism: Amborella trichopoda
Source: Plant Reactome R-ATR-9675304; GO: lateral root development (GO:0048527)

Inferred computationally, by protein orthology, from the curated rice pathway; names of forms and residue numbers follow that pathway's proteins.

Part of: Lateral root development

Steps:

Step 1: Expression of ARF3
Outputs: ETT
Location: nucleoplasm

Genes (1): ETT